Organism: Aliiglaciecola LCG003, genome GCF_030316135.1 (Gammaproteobacteria); 11 of 11 orthologous groups of one pathway present.

- MurA, UDP-N-acetylglucosamine enolpyruvyl transferase (COG0766; EC 2.5.1.7): QR722_RS16160 (WP_286283972.1, 419 aa)
- MurB, UDP-N-acetylmuramate dehydrogenase (COG0812; 1.3.1.98): QR722_RS16085 (WP_286283958.1, 328 aa)
- MurC, UDP-N-acetylmuramate-alanine ligase (COG0773; EC 6.3.2.8): QR722_RS01130 (WP_286287499.1, 451 aa), QR722_RS15485 (WP_286283834.1, 484 aa)
- MurD, UDP-N-acetylmuramoylalanine-D-glutamate ligase (COG0771; EC 6.3.2.9): QR722_RS15500 (WP_286283837.1, 441 aa)
- MurE, UDP-N-acetylmuramyl tripeptide synthase (COG0769; EC 6.3.2.13): QR722_RS15515 (WP_286283840.1, 509 aa)
- MurF, UDP-N-acetylmuramyl pentapeptide synthase (COG0770; EC 6.3.2.10): QR722_RS15510 (WP_286283839.1, 463 aa)
- Rfe, UDP-N-acetylmuramyl pentapeptide phosphotransferase/UDP-N-acetylglucosamine-1-phosphate transferase (COG0472; EC 2.7.8.13): QR722_RS15505 (WP_286283838.1, 360 aa)
- MurG, UDP-N-acetylglucosamine:LPS N-acetylglucosamine transferase (COG0707; EC 2.4.1.227): QR722_RS15490 (WP_286283835.1, 360 aa)
- MurI, Glutamate racemase (COG0796; EC 5.1.1.3): QR722_RS14725 (WP_286283673.1, 272 aa)
- DdlA, D-alanine-D-alanine ligase (COG1181; EC 6.3.2.4): QR722_RS15480 (WP_286283833.1, 315 aa)
- Alr, Alanine racemase (COG0787; EC 5.1.1.1): QR722_RS08500 (WP_286287117.1, 365 aa)

Pathway or system: Mureine biosynthesis.
